Coenzyme A biosynthesis in Taibaiella chishuiensis

Class: Cofactor biosynthesis. Proteins placed by automatic annotation (unreviewed entries).

Sub-pathway: CoA from (R)-pantothenate
Step 1 of 5: pantothenate kinase (EC 2.7.1.33). Genes: coaX (B0I18_103128, A0A2P8D5R8)
  (R)-pantothenate + ATP = (R)-4'-phosphopantothenate + ADP + H(+) [RHEA:16373]
Step 3 of 5: phosphopantothenoylcysteine decarboxylase (EC 4.1.1.36); phosphopantothenate--cysteine ligase (CTP) (EC 6.3.2.5). Genes: coaBC (B0I18_11744, A0A2P8CR66)
  N-[(R)-4-phosphopantothenoyl]-L-cysteine + H(+) = (R)-4'-phosphopantetheine + CO2 [RHEA:16793]
  (R)-4'-phosphopantothenate + L-cysteine + CTP = N-[(R)-4-phosphopantothenoyl]-L-cysteine + CMP + diphosphate + H(+) [RHEA:19397]
Step 4 of 5: pantetheine-phosphate adenylyltransferase (EC 2.7.7.3). Genes: coaD (B0I18_10411, A0A2P8D3X9)
  (R)-4'-phosphopantetheine + ATP + H(+) = 3'-dephospho-CoA + diphosphate [RHEA:19801]
Step 5 of 5: dephospho-CoA kinase (EC 2.7.1.24). Genes: coaE (B0I18_10440, A0A2P8D413)
  3'-dephospho-CoA + ATP = ADP + CoA + H(+) [RHEA:18245]
